Glycerophospholipid metabolism - Paracoccus aerodenitrificans
KEGG pathway paez00564
Organism: Paracoccus aerodenitrificans (Prokaryotes > Bacteria > Alphaproteobacteria > Paracoccus)
The steps and any description are KEGG's general ones. This genome's genes are matched to them by orthology.
Class: Metabolism > Lipid metabolism

## Reactions
  Phosphatidate => CDP-diacylglycerol. CTP + Phosphatidate <=> Diphosphate + CDP-diacylglycerol (R01799, EC 2.7.7.41). Catalysed by phosphatidate cytidylyltransferase: PAE61_09750.
  sn-Glycerol 3-phosphate <=> Glycerone phosphate. sn-Glycerol 3-phosphate + NAD+ <=> Glycerone phosphate + NADH + H+ (R00842, EC 1.1.1.94). Catalysed by glycerol-3-phosphate dehydrogenase (NAD(P)+): PAE61_03500.
  1-Acyl-sn-glycerol 3-phosphate => Phosphatidate. Phosphatidate + CoA <=> 1-Acyl-sn-glycerol 3-phosphate + Acyl-CoA (R02241, EC 2.3.1.51). Catalysed by 1-acyl-sn-glycerol-3-phosphate acyltransferase: PAE61_13235.
  sn-Glycerol 3-phosphate <=> Glycerone phosphate. sn-Glycerol 3-phosphate + NADP+ <=> Glycerone phosphate + NADPH + H+ (R00844, EC 1.1.1.94). Catalysed by glycerol-3-phosphate dehydrogenase (NAD(P)+): PAE61_03500.
  sn-Glycerol 3-phosphate <=> Glycerone phosphate. sn-Glycerol 3-phosphate + FAD <=> Glycerone phosphate + FADH2 (R00848, EC 1.1.5.3). Catalysed by glycerol-3-phosphate dehydrogenase: glpD (PAE61_07775).
  sn-Glycerol 3-phosphate => 1-Acyl-sn-glycerol 3-phosphate. Acyl phosphate + sn-Glycerol 3-phosphate <=> 1-Acyl-sn-glycerol 3-phosphate + Orthophosphate (R12241, EC 2.3.1.275). Catalysed by acyl phosphate:glycerol-3-phosphate acyltransferase: plsY (PAE61_02525).
  CDP-diacylglycerol => Phosphatidylglycerophosphate. CDP-diacylglycerol + sn-Glycerol 3-phosphate <=> CMP + Phosphatidylglycerophosphate (R01801, EC 2.7.8.5). Catalysed by CDP-diacylglycerol---glycerol-3-phosphate 3-phosphatidyltransferase: pgsA (PAE61_02475).
  Phosphatidylglycerol => Cardiolipin. 2 Phosphatidylglycerol <=> Cardiolipin + Glycerol (R07390, EC 2.7.8.-). Catalysed by cardiolipin synthase A/B: cls (PAE61_04725), cls (PAE61_11515).
  Phosphatidylglycerol => Cardiolipin. Phosphatidylglycerol + Phosphatidylethanolamine <=> Cardiolipin + Ethanolamine (R11062, EC 2.7.8.-). Catalysed by cardiolipin synthase C: family.
  CDP-diacylglycerol => Phosphatidylcholine. CDP-diacylglycerol + Choline <=> CMP + Phosphatidylcholine (R05794, EC 2.7.8.24). Catalysed by phosphatidylcholine synthase: PAE61_11430.

## Other genes on the map
  PAE61_03330: alpha/beta hydrolase [K01048; EC 3.1.1.5]
  PAE61_07350: phosphatidylglycerophosphatase
  PAE61_01240: phospholipase
